One subsystem of 2153354.10 (emmamglass/ProbioticsAndWomensHealth), a genome-scale metabolic model of Klebsiella huaxiensis: 11 reactions and 24 genes.
The model file names no subsystems; reactions are grouped by the subsystem or pathway that their identifiers have in BiGG, VMH, KEGG or MetaCyc, so a group may be only a fragment of its pathway.
The model names genes by KEGG entries, such as bpu:BPUM_2785. These are probably homologs, not this organism's own genes.

1. scyllo-inositol:NADP+ oxidoreductase, EC 1.1.1.-, 1.1.1.371
   NADP + scyllo-Inositol <=> NADPH + 2-Inosose + H+  (cytosol)
   Genes: bpu:BPUM_2785 or eol:Emtol_3117 or xdo:XDD1_2185 or bacq:DOE78_03270 or ans:ArsFIN_19550

2. 2,4,6/3,5-Pentahydroxycyclohexanone hydro-lyase, EC 4.2.1.44
   2-Inosose => DKDI + H2O  (cytosol)
   Genes: klw:DA718_14300 or lmoi:VV02_10205 or baml:BAM5036_3594 or klw:DA718_25660

3. 2,4,6/3,5-pentahydroxycyclohexanone 2-isomerase, EC 5.3.99.-, 5.3.99.11
   (2R,3R,4S,5S,6R)-2,3,4,5,6-pentahydroxycyclohexanone <=> 2-Inosose  (cytosol)
   Genes: klw:DA718_25700 or pdi:BDI_2741

4. 1D-myo-Inositol 1-phosphate phosphohydrolase, EC 3.1.3.25
   Inositol 1-phosphate + H2O => L-Inositol + Phosphate  (cytosol)
   Genes: klw:DA718_20325 or klw:DA718_27390 or klw:DA718_07415

5. 1D-myo-Inositol 4-phosphate phosphohydrolase, EC 3.1.3.25
   Inositol 4-phosphate + H2O => Phosphate + L-Inositol  (cytosol)
   Genes: klw:DA718_20325 or klw:DA718_27390 or klw:DA718_07415

6. D-Chiro-Inositol:Nad+ Oxidoreductase, EC 1.1.1.18, 1.1.1.369
   (+)-chiro-inositol + NAD <=> (2R,3R,4S,5S,6R)-2,3,4,5,6-pentahydroxycyclohexanone + NADH + H+  (cytosol)
   Genes: phy:AJ81_08215 or klw:DA718_20985 or klw:DA718_09995 or klw:DA718_25670 or mas:Mahau_1215

7. 3D-(3,5/4)-Trihydroxycyclohexane-1,2-Dione Acylhydrolase (Decyclizing), EC 3.7.1.-, 3.7.1.22
   5-Deoxy glucuronic acid + H+ => H2O + DKDI  (cytosol)
   Genes: klw:DA718_25675

8. 6-Phytase, EC 3.1.3.26, 3.1.3.62
   Phytate + H2O <=> Inositol 1,2,3,5,6-pentakisphosphate + Phosphate  (cytosol)
   Genes: klw:DA718_20335

9. 5-Deoxy-Glucuranate Isomerase, EC 5.3.1.-
   5-Deoxy glucuronic acid <=> DKH  (cytosol)
   Genes: klw:DA718_25690

10. ATP:5-dehydro-2-deoxy-D-gluconate 6-phosphotransferase, EC 2.7.1.92
   5-Dehydro-2-deoxy-D-gluconate + ATP <=> DKHP + ADP + H+  (cytosol)
   Genes: klw:DA718_25680

11. Myo-Inositol-Hexaphosphate 3-Phosphohydrolase, EC 3.1.3.62, 3.1.3.8
   H2O + Phytate <=> Inositol 1,2,4,5,6-pentakisphosphate + Phosphate  (cytosol)
   Genes: glp:Glo7428_1096

Genes: bpu:BPUM_2785, eol:Emtol_3117, xdo:XDD1_2185, bacq:DOE78_03270, ans:ArsFIN_19550, klw:DA718_20325, klw:DA718_27390, klw:DA718_07415, phy:AJ81_08215, klw:DA718_20985, klw:DA718_09995, klw:DA718_25670, mas:Mahau_1215, klw:DA718_14300, lmoi:VV02_10205, baml:BAM5036_3594, klw:DA718_25660, klw:DA718_25675, klw:DA718_20335, klw:DA718_25690, klw:DA718_25680, klw:DA718_25700, pdi:BDI_2741, glp:Glo7428_1096

Subsystem: Inositol phosphate metabolism